Organism: Phainopepla nitens. Proteins placed by automatic annotation (unreviewed entries).

Member: carnitine O-palmitoyltransferase (EC 2.3.1.21). Genes: Cpt1a (PHANIT_R09844, A0A7L1UE58)
  (R)-carnitine + hexadecanoyl-CoA = O-hexadecanoyl-(R)-carnitine + CoA [RHEA:12661]
Member: carnitine O-palmitoyltransferase (EC 2.3.1.21); carnitine O-octanoyltransferase (EC 2.3.1.137). Genes: Cpt2 (PHANIT_R04806, A0A7L1UGY8)
  (R)-carnitine + hexadecanoyl-CoA = O-hexadecanoyl-(R)-carnitine + CoA [RHEA:12661]
  octanoyl-CoA + (R)-carnitine = O-octanoyl-(R)-carnitine + CoA [RHEA:17177]
  4,8-dimethylnonanoyl-CoA + (R)-carnitine = O-4,8-dimethylnonanoyl-(R)-carnitine + CoA [RHEA:44860]
  dodecanoyl-CoA + (R)-carnitine = O-dodecanoyl-R-carnitine + CoA [RHEA:40279]
  (R)-carnitine + (9Z)-octadecenoyl-CoA = O-(9Z)-octadecenoyl-(R)-carnitine + CoA [RHEA:44856]
  (5Z)-tetradecenoyl-CoA + (R)-carnitine = O-(5Z)-tetradecenoyl-(R)-carnitine + CoA [RHEA:44852]
  decanoyl-CoA + (R)-carnitine = O-decanoyl-(R)-carnitine + CoA [RHEA:44828]
  (R)-carnitine + octadecanoyl-CoA = O-octadecanoyl-(R)-carnitine + CoA [RHEA:44840]
  eicosanoyl-CoA + (R)-carnitine = O-eicosanoyl-(R)-carnitine + CoA [RHEA:44844]
  (9Z)-tetradecenoyl-CoA + (R)-carnitine = O-(9Z)-tetradecenoyl-(R)-carnitine + CoA [RHEA:44848]
  tetradecanoyl-CoA + (R)-carnitine = O-tetradecanoyl-(R)-carnitine + CoA [RHEA:44832]
Member: carnitine O-octanoyltransferase (EC 2.3.1.137). Genes: Crot (PHANIT_R10874, A0A7L1TRY1)
  octanoyl-CoA + (R)-carnitine = O-octanoyl-(R)-carnitine + CoA [RHEA:17177]
  4,8-dimethylnonanoyl-CoA + (R)-carnitine = O-4,8-dimethylnonanoyl-(R)-carnitine + CoA [RHEA:44860]
Other members. Genes: Hsd17b4 (PHANIT_R02585, A0A7L1UC48)

Pathway: fatty acid beta-oxidation (lipid metabolism) in Phainopepla nitens.
